Organism: Cellulomonas gilvus ATCC 13127. Proteins placed by automatic annotation (unreviewed entries).

Member: thymidylate synthase (EC 2.1.1.45). Genes: thyA (Celgi_2061, F7ZZR9)
  dUMP + (6R)-5,10-methylene-5,6,7,8-tetrahydrofolate = 7,8-dihydrofolate + dTMP [RHEA:12104]

Pathway: dTTP biosynthesis (pyrimidine metabolism) in Cellulomonas gilvus ATCC 13127.
